Organism: Rattus norvegicus (translated from human by orthology)
Evidence: text mining, prediction, high-throughput screens or automatic expansion of pathway diagrams; not curated as such by hand

Text-mined or predicted regulation:
Transcription factors without a cited paper, each regulates transcription of [this gene product]: Egr1 [PAZAR, DoRothEA confidence D]

Target: A0A8I6AHP1
Identifier: A0A8I6AHP1